# Coenzyme metabolism > NAD/NADP biosynthesis > de-novo pathway > aspartate oxidase

Organism: Cardamine hirsuta
Source: MapMan bin assignment (PLAZA 5.0)

Genes assigned to this bin (1):
- CARHR198550

Identifier: 7.9.1.1
Parent bin: Coenzyme metabolism > NAD/NADP biosynthesis > de-novo pathway
